# Phytohormone action > ethylene

Organism: Anthoceros agrestis
Source: MapMan bin assignment (PLAZA 5.0)

Phytohormone action > ethylene > biosynthesis (1):
AagrBONN_evm.TU.Sc2ySwM_362.621

Phytohormone action > ethylene > perception and signal transduction (9):
AagrBONN_evm.TU.Sc2ySwM_117.3517, AagrBONN_evm.TU.Sc2ySwM_117.4205, AagrBONN_evm.TU.Sc2ySwM_117.756, AagrBONN_evm.TU.Sc2ySwM_228.2792, AagrBONN_evm.TU.Sc2ySwM_228.5826, AagrBONN_evm.TU.Sc2ySwM_344.1882, AagrBONN_evm.TU.Sc2ySwM_344.5203, AagrBONN_evm.TU.Sc2ySwM_368.249, AagrBONN_evm.TU.Sc2ySwM_369.395

Identifier: 11.5
Parent bin: Phytohormone action
Child terms with annotated genes: Phytohormone action > ethylene > biosynthesis (1); Phytohormone action > ethylene > perception and signal transduction (9)
